# Coenzyme metabolism > tetrahydrofolate metabolism > p-aminobenzoate biosynthesis > aminodeoxychorismate synthase

Organism: Cardamine hirsuta
Source: MapMan bin assignment (PLAZA 5.0)

Genes assigned to this bin (1):
- CARHR122030

Identifier: 7.5.1.1
Parent bin: Coenzyme metabolism > tetrahydrofolate metabolism > p-aminobenzoate biosynthesis
